Pyrimidine degradation in Kribbella flavida DSM 17836

Genome GCF_000024345.1 (Actinomycetota); 6 of 7 orthologous groups present.

- SsuD, Pyrimidine monooxygenase RutA (COG2141; EC 1.14.99.46): KFLA_RS00935 (WP_012917873.1, 450 aa), KFLA_RS01365 (WP_012917958.1, 297 aa), KFLA_RS01440 (WP_012917971.1, 334 aa), KFLA_RS01485 (WP_012917980.1, 379 aa), KFLA_RS01990 (WP_012918079.1, 272 aa), KFLA_RS02615 (WP_012918201.1, 270 aa), KFLA_RS03485 (WP_012918376.1, 318 aa), KFLA_RS03595 (WP_012918397.1, 287 aa), KFLA_RS03625 (WP_012918403.1, 322 aa), KFLA_RS04495 (WP_012918573.1, 321 aa), KFLA_RS05490 (WP_237706736.1, 276 aa), KFLA_RS05670 (WP_012918810.1, 315 aa), KFLA_RS08530 (WP_012919379.1, 330 aa), KFLA_RS08605 (WP_012919395.1, 269 aa), KFLA_RS11670 (WP_012919990.1, 370 aa), KFLA_RS13165 (WP_012920286.1, 364 aa), KFLA_RS17520 (WP_012921141.1, 285 aa), KFLA_RS18195 (WP_012921275.1, 285 aa), KFLA_RS18225 (WP_012921281.1, 271 aa), KFLA_RS18660 (WP_012921368.1, 310 aa), KFLA_RS18935 (WP_012921421.1, 352 aa), KFLA_RS19730 (WP_012921578.1, 334 aa), KFLA_RS20340 (WP_012921693.1, 303 aa), KFLA_RS22870 (WP_202797013.1, 533 aa), KFLA_RS23480 (WP_012922310.1, 337 aa), KFLA_RS25395 (WP_012922692.1, 276 aa), KFLA_RS26515 (WP_012922918.1, 279 aa), KFLA_RS26925 (WP_237706604.1, 315 aa), KFLA_RS29065 (WP_012923415.1, 265 aa), KFLA_RS30810 (WP_012923759.1, 296 aa), KFLA_RS31455 (WP_012923888.1, 320 aa), KFLA_RS31470 (WP_012923890.1, 3497 aa), KFLA_RS31770 (WP_012923946.1, 300 aa), KFLA_RS32415 (WP_012924075.1, 355 aa), KFLA_RS34455 (WP_012924475.1, 339 aa), KFLA_RS34990 (WP_012924581.1, 315 aa), KFLA_RS39475 (WP_012923468.1, 498 aa)
  (1) uracil + FMNH2 + NADH + O2 = (Z)-3-ureidoacrylate + FMN + NAD(+) + H2O + H(+). (2) thymine + FMNH2 + NADH + O2 = (Z)-2-methylureidoacrylate + FMN + NAD(+) + H2O + H(+)
- PncA, Ureidoacrylate amidohydrolase (COG1335; EC 3.5.1.110): KFLA_RS07800 (WP_158307265.1, 190 aa), KFLA_RS08900 (WP_012919453.1, 191 aa), KFLA_RS09305 (WP_012919532.1, 176 aa), KFLA_RS12465 (WP_012920149.1, 231 aa), KFLA_RS13900 (WP_012920429.1, 192 aa), KFLA_RS13935 (WP_012920436.1, 187 aa), KFLA_RS31045 (WP_012923805.1, 180 aa), KFLA_RS31495 (WP_012923895.1, 202 aa)
  (1) (Z)-3-ureidoacrylate + H2O + H(+) = (Z)-3-aminoacrylate + NH4(+) + CO2. (2) (Z)-2-methylureidoacrylate + H2O + H(+) = (Z)-2-methylaminoacrylate + NH4(+) + CO2
- RidA, Enamine deaminase RidA (COG0251; EC 3.5.99.10): KFLA_RS00815 (WP_012917849.1, 132 aa), KFLA_RS02250 (WP_012918130.1, 153 aa), KFLA_RS04240 (WP_012918521.1, 131 aa), KFLA_RS06190 (WP_041289174.1, 131 aa), KFLA_RS10215 (WP_012919709.1, 139 aa), KFLA_RS10695 (WP_012919804.1, 129 aa), KFLA_RS11395 (WP_012919937.1, 137 aa), KFLA_RS15565 (WP_012920761.1, 131 aa), KFLA_RS27240 (WP_012923057.1, 137 aa), KFLA_RS30580 (WP_012923716.1, 134 aa), KFLA_RS31140 (WP_012923826.1, 141 aa), KFLA_RS33575 (WP_012924300.1, 143 aa), KFLA_RS33775 (WP_012924339.1, 132 aa), KFLA_RS34660 (WP_012924515.1, 132 aa)
  (1) 2-iminobutanoate + H2O = 2-oxobutanoate + NH4(+). (2) 2-iminopropanoate + H2O = pyruvate + NH4(+)
- NfnB, Malonic semialdehyde reductase (COG0778; EC 1.1.1.298): KFLA_RS15495 (WP_012920747.1, 482 aa), KFLA_RS21140 (WP_012921848.1, 198 aa), KFLA_RS28425 (WP_012923288.1, 204 aa)
  3-hydroxypropanoate + NADP(+) = 3-oxopropanoate + NADPH + H(+)
- YdfG, 3-hydroxy acid dehydrogenase (COG4221; 1.1.1.298;EC 1.1.1.381): KFLA_RS01880 (WP_012918059.1, 269 aa), KFLA_RS04950 (WP_012918667.1, 247 aa), KFLA_RS07390 (WP_012919153.1, 258 aa), KFLA_RS13615 (WP_012920372.1, 245 aa), KFLA_RS15970 (WP_012920841.1, 208 aa), KFLA_RS16980 (WP_012921031.1, 295 aa), KFLA_RS19570 (WP_012921546.1, 247 aa), KFLA_RS27405 (WP_012923089.1, 219 aa), KFLA_RS34150 (WP_012924412.1, 239 aa)
  3-hydroxypropanoate + NADP(+) = 3-oxopropanoate + NADPH + H(+); L-allo-threonine + NADP(+) = aminoacetone + CO2 + NADPH
- RutF, NADH-flavin reductase (COG1853; EC 1.5.1.42): KFLA_RS00915 (WP_012917869.1, 183 aa), KFLA_RS04225 (WP_012918518.1, 202 aa), KFLA_RS04610 (WP_041289143.1, 206 aa), KFLA_RS19480 (WP_012921529.1, 215 aa), KFLA_RS27420 (WP_237706613.1, 154 aa), KFLA_RS34025 (WP_049797661.1, 175 aa)
  FMNH2 + NAD(+) = FMN + NADH + 2 H(+)
Not found in this genome: UraA (COG2233)
